# Cell cycle organisation > mitosis and meiosis > meiotic recombination > meiotic crossover > class I interference-sensitive crossover pathway > DNA helicase (RCK/MER3)

Organism: Chenopodium quinoa
Source: MapMan bin assignment (PLAZA 5.0)

Genes assigned to this bin (1):
- LOC110699273 (DExH-box ATP-dependent RNA helicase DExH17-like)

Identifier: 13.3.5.5.1.1
Parent bin: Cell cycle organisation > mitosis and meiosis > meiotic recombination > meiotic crossover > class I interference-sensitive crossover pathway
